LPS core biosynthesis in Parahoeflea halophila

Class: Bacterial outer membrane biogenesis. Proteins placed by automatic annotation (unreviewed entries).

Member: lipid IVA 3-deoxy-D-manno-octulosonic acid transferase (EC 2.4.99.12). Genes: SAMN05877838_3265 (A0A286IDX4)
  lipid IVA (E. coli) + CMP-3-deoxy-beta-D-manno-octulosonate = alpha-Kdo-(2->6)-lipid IVA (E. coli) + CMP + H(+) [RHEA:28066]
